Arginine and proline metabolism in Eubacterium siraeum 70 3
Subsystem of AGORA2 Eubacterium siraeum 70 3, a genome-scale metabolic model of Eubacterium siraeum 70 3, version 2.01. It holds 12 reactions and 13 genes.

1. acetylglutamate kinase (ACGK), EC 2.7.2.8
   N-acetyl-L-glutamate(2-) + ATP -> N-acetyl-L-gamma-glutamyl phosphate(3-) + ADP  (cytosol)
   Genes: 657319.3.1930_19_1.peg
   MetaNetX MNXR382

2. N-acetylornithine carbamoyltransferase (ACOCT), EC 2.1.3.9
   N(2)-acetyl-L-ornithine + Carbamoyl phosphate -> N-Acetyl-L-citrulline + phosphate  (cytosol)
   Genes: 657319.3.peg.1927
   MetaNetX MNXR8742

3. acetylornithine transaminase (ACOTA), EC 2.6.1.11
   N(2)-acetyl-L-ornithine + 2-Oxoglutarate <-> 2-acetamido-5-oxopentanoate + L-glutamate  (cytosol)
   Genes: 657319.3.1931_7.peg
   MetaNetX MNXR30610

4. glutamate 5-kinase (GLU5K), EC 2.7.2.11
   ATP + L-glutamate -> ADP + L-Glutamate 5-phosphate  (cytosol)
   Genes: 657319.3.1475.peg
   MetaNetX MNXR32778

5. Glutamate-5-semialdehyde dehydrogenase, reversible (G5SDr), EC 1.2.1.41
   L-Glutamate 5-phosphate + H+ + NADPH <-> L-Glutamate 5-semialdehyde + NADP+ + phosphate  (cytosol)
   Genes: 657319.3.1476.peg
   MetaNetX MNXR2454

6. Adenosylmethionine Decarboxylase (ADMDCr), EC 4.1.1.50
   S-Adenosyl-L-methionine + H+ <-> S-Adenosylmethioninamine + CO2  (cytosol)
   Genes: 657319.3.peg.226
   MetaNetX MNXR484

7. arginine decarboxylase (ARGDC), EC 4.1.1.19
   L-arginine + H+ -> agmatinium(2+) + CO2  (cytosol)
   Genes: 657319.3.peg.2151 or 657319.3.peg.225
   MetaNetX MNXR778

8. Agmantine deiminase (AGMD), EC 3.5.3.12
   agmatinium(2+) + H2O -> N-Carbamoylputrescine + Ammonium  (cytosol)
   Genes: 657319.3.peg.104
   MetaNetX MNXR81576

9. N-Carbamoylputrescine amidase (NCPTRCA), EC 3.5.1.53
   H2O + 2 H+ + N-Carbamoylputrescine -> CO2 + Ammonium + Putrescine  (cytosol)
   Genes: 657319.3.peg.105
   MetaNetX MNXR82011

10. L-Erythro-4-Hydroxyglutamate:2-Oxoglutarate Aminotransferase (EHGLAT), EC 2.6.1.1
   2-Oxoglutarate + erythro-4-hydroxy-L-glutamate(1-) -> 4-hydroxy-2-oxoglutarate(2-) + L-glutamate  (cytosol)
   Genes: 657319.3.peg.1865 or 657319.3.peg.47
   MetaNetX MNXR33771

11. L-ProlineNADP+ 5-oxidoreductase (P5CRyr), EC 1.5.1.2
   NADP+ + L-proline <-> 1-Pyrroline-5-carboxylate + 2 H+ + NADPH  (cytosol)
   Genes: 657319.3.peg.2221
   MetaNetX MNXR7299

12. L-ProlineNAD+ 5-Oxidoreductase (PRO1x), EC 1.5.1.2, 1.5.99.8
   NAD+ + L-proline -> 1-Pyrroline-5-carboxylate + 2 H+ + NADH  (cytosol)
   Genes: 657319.3.peg.2221
   Rhea 14108; KEGG R01248; MetaNetX MNXR102303